L-tryptophan biosynthesis in Calidithermus roseus

Class: Amino-acid biosynthesis. Proteins placed by automatic annotation (unreviewed entries).

Sub-pathway: L-tryptophan from chorismate
Step 1 of 5: anthranilate synthase (EC 4.1.3.27). Genes: trpE (Mrose_01377, A0A399ETD8)
  chorismate + L-glutamine = anthranilate + pyruvate + L-glutamate + H(+) [RHEA:21732]
Step 2 of 5: anthranilate phosphoribosyltransferase (EC 2.4.2.18). Genes: trpD (Mrose_01374, A0A399EUD0)
  N-(5-phospho-beta-D-ribosyl)anthranilate + diphosphate = 5-phospho-alpha-D-ribose 1-diphosphate + anthranilate [RHEA:11768]
Step 3 of 5: phosphoribosylanthranilate isomerase (EC 5.3.1.24). Genes: trpF (Mrose_02408, A0A399END6)
  N-(5-phospho-beta-D-ribosyl)anthranilate = 1-(2-carboxyphenylamino)-1-deoxy-D-ribulose 5-phosphate [RHEA:21540]
Step 4 of 5: indole-3-glycerol-phosphate synthase (EC 4.1.1.48). Genes: trpC (Mrose_00084, A0A399F3M0)
  1-(2-carboxyphenylamino)-1-deoxy-D-ribulose 5-phosphate + H(+) = (1S,2R)-1-C-(indol-3-yl)glycerol 3-phosphate + CO2 + H2O [RHEA:23476]
Step 5 of 5: tryptophan synthase (EC 4.2.1.20). Genes: trpA (Mrose_01041, A0A399ETP1), trpB (Mrose_01040, A0A399EWB3)
  (1S,2R)-1-C-(indol-3-yl)glycerol 3-phosphate + L-serine = D-glyceraldehyde 3-phosphate + L-tryptophan + H2O [RHEA:10532]
